Pathway: Phenylalanine metabolism - Cardiobacterium hominis
KEGG pathway chj00360
Organism: Cardiobacterium hominis (Prokaryotes > Bacteria > other Gammaproteobacteria > Cardiobacterium)
The steps and any description are KEGG's general ones. This genome's genes are matched to them by orthology.
Only part of this genome's gene assignments is listed here.
Class: Metabolism > Amino acid metabolism

Reactions
- Phenylpyruvate <=> L-Phenylalanine. L-Phenylalanine + 2-Oxoglutarate <=> Phenylpyruvate + L-Glutamate (R00694, EC 2.6.1.1). Catalysed by aspartate aminotransferase: aspC (NCTC10426_01479).
- D-Phenylalanine <=> Phenylpyruvate. D-Phenylalanine + 2-Oxoglutarate <=> Phenylpyruvate + D-Glutamate (R01582, EC 2.6.1.21). Catalysed by D-alanine transaminase: dat (NCTC10426_02367).
